1-deoxy-D-xylulose 5-phosphate biosynthesis in Marinobacter vulgaris

Class: Metabolic intermediate biosynthesis. Proteins placed by automatic annotation (unreviewed entries).

Sub-pathway: 1-deoxy-D-xylulose 5-phosphate from D-glyceraldehyde 3-phosphate and pyruvate
Step 1 of 1: 1-deoxy-D-xylulose-5-phosphate synthase (EC 2.2.1.7). Genes: dxs (DIT71_11540, A0A2V3ZIJ8)
  D-glyceraldehyde 3-phosphate + pyruvate + H(+) = 1-deoxy-D-xylulose 5-phosphate + CO2 [RHEA:12605]
